Thiosulfate Disproportionation III (SMP0475003, PW495990)

Organism: Alistipes shahii WAL 8301
Category: Metabolite Pathway / Metabolic
Propagated by homology from SMP0002072

Summary
Thiosulfate sulfurtransferase (also known as rhodanese) can facilitate the transfer of a sulfur atom from sulfur donors to nucleophilic sulfur acceptors, and it has been found in many major phyla (prokaryotic and eukaryotic). The role of thiosulfate sulfurtransferase might be the detoxification of cyanide in both bacteria and mammals, or it might also involve in formation of prosthetic groups in iron-sulfur proteins. In this pathway, thiosulfate and hydrogen cyanide have been catalyzed by thiosulfate sulfurtransferase to form thiocyanate and sulfite. Sulfite is used in later sulfur metabolism.

Proteins
Methionine synthase; Fibronectin; NADH dehydrogenase

Genes in the diagram
AL1_07270, AL1_22910, AL1_04910, AL1_25320, AL1_08250, kdpA, AL1_23470, AL1_02360

Compounds and other labels in the diagram
Adenosine diphosphate; Adenosine triphosphate; Hydrogen cyanide; Hydrogen Ion; Peptide; Phosphate; Protein; Sulfite; Thiocyanate; Thiosulfate; Water